L-methionine biosynthesis via de novo pathway in Pseudomonas laurylsulfatiphila

Class: Amino-acid biosynthesis. Proteins placed by automatic annotation (unreviewed entries).

Sub-pathway: L-homoserine from L-aspartate
Step 1 of 3: aspartate kinase (EC 2.7.2.4). Genes: CD175_12040 (A0A2S6FMD2)
  L-aspartate + ATP = 4-phospho-L-aspartate + ADP [RHEA:23776]
Step 2 of 3: aspartate-semialdehyde dehydrogenase (EC 1.2.1.11). Genes: asd (CD175_15620, A0A2S6FJX0)
  L-aspartate 4-semialdehyde + phosphate + NADP(+) = 4-phospho-L-aspartate + NADPH + H(+) [RHEA:24284]
Step 3 of 3: homoserine dehydrogenase (EC 1.1.1.3). Genes: CD175_13410 (A0A2S6FNI9)
  L-homoserine + NAD(+) = L-aspartate 4-semialdehyde + NADH + H(+) [RHEA:15757]

Sub-pathway: O-succinyl-L-homoserine from L-homoserine
Step 1 of 1: homoserine O-succinyltransferase (EC 2.3.1.46). Genes: metXS (CD175_19265, A0A2S6FHW6)
  L-homoserine + succinyl-CoA = O-succinyl-L-homoserine + CoA [RHEA:22008]

Sub-pathway: L-homocysteine from O-succinyl-L-homoserine
Step 1 of 1. Genes: metZ (CD175_15565, A0A2S6FJQ6)
  O-succinyl-L-homoserine + hydrogen sulfide = L-homocysteine + succinate [RHEA:27826]

Sub-pathway: L-methionine from L-homocysteine (MetE route)
Step 1 of 1: 5-methyltetrahydropteroyltriglutamate--homocysteine S-methyltransferase (EC 2.1.1.14). Genes: metE (CD175_09270, A0A2S6FQA7)
  5-methyltetrahydropteroyltri-L-glutamate + L-homocysteine = tetrahydropteroyltri-L-glutamate + L-methionine [RHEA:21196]

Sub-pathway: L-methionine from L-homocysteine (MetH route)
Step 1 of 1: methionine synthase (EC 2.1.1.13). Genes: CD175_07405 (A0A2S6FPP6)
  (6S)-5-methyl-5,6,7,8-tetrahydrofolate + L-homocysteine = (6S)-5,6,7,8-tetrahydrofolate + L-methionine [RHEA:11172]

Not placed at a step:
Other members. Genes: CD175_05815 (A0A2S6FNF8)
